# Protein modification > glycosylation > O-linked glycosylation

Organism: Amborella trichopoda
Source: MapMan bin assignment (PLAZA 5.0)

Protein modification > glycosylation > O-linked glycosylation > hydroxyproline O-linked glycosylation (7):
- ATR0568G062
- ATR0665G177
- ATR0733G198
- ATR0745G090
- ATR0767G005
- ATR0767G141
- ATR1131G014

Protein modification > glycosylation > O-linked glycosylation > serine/threonine O-linked glycosylation (3):
- ATR0561G246
- ATR0763G140
- ATR0820G233

Identifier: 18.1.2
Parent bin: Protein modification > glycosylation
Child terms with annotated genes: Protein modification > glycosylation > O-linked glycosylation > hydroxyproline O-linked glycosylation (7); Protein modification > glycosylation > O-linked glycosylation > serine/threonine O-linked glycosylation (3)
